Vancomycin resistance - Capsulimonas corticalis
KEGG pathway ccot01502
Organism: Capsulimonas corticalis (Prokaryotes > Bacteria > Armatimonadota > Capsulimonas)
Derived from the reference map by orthology, which does not show that the pathway is active here.
Class: Human Diseases > Drug resistance: antimicrobial

Vancomycin (VCM) is a glycopeptide antibiotic agent that inhibits the synthesis of peptidolgycan in the production of bacterial cell walls. It is active in most Gram-positive bacteria and acts by binding to the D-Ala-D-Ala C-terminus of pentapeptide, thus blocking the addition of subunits to the peptidoglycan backbone. The resistance to VCM was first described among enterococci in the late 1980s in Europe. Subsequently, vancomycin-resistant enteococci (VRE) have been observed in many countries. The genes encoding resistance are carried on plasmids that can tranfer themselves from cell to cell and on tranponsons that can jump from plamids to the chromosome. Up to now, at least six resistance operon types are characterized, namely VanA, VanB, VanC, VanD, VanE and VanG. The VanA and VanB operons are detected on plasmids or in the chromosome, whereas the rest are found in the chromosome. In addition, Streptomyces, which is non-pathogenic, non-glycopeptide-producing actinomycete, also shows high-level resistance to VCM. In Streptomyces, novel genes (vanK and vanJ) are characterized with no counterparts found in the resistance clusters of pathogenic bacteria. The expression of vancomycin resistance pathway is induced by the VanS-VanR two component system, and D-Ala-D-Lac or D-Ala-D-Ser dipsipeptides are formed in place of D-Ala-D-Ala dipeptide. Thus, VCM cannot bind to pentadepsipeptide[D-Lac] or pentadepsipeptide[D-Ser]. The D-Ala-D-Lac variation shows high levels of resistance to VCM, especially in VanA type, wheras the D-Ala-D-Ser variation shows low levels of resistance. The modified pepidoglycan can interact with cross-linking enzymes (PBPs), thus cell wall is successfully formed.

Genes
ddl (CCAX7_005330): D-alanine--D-alanine ligase [K01921; EC 6.3.2.4]
CCAX7_001010: alanine racemase [K01775; EC 5.1.1.1]
CCAX7_24740: alanine racemase [K01775; EC 5.1.1.1]
murF (CCAX7_005390): UDP-N-acetylmuramoyl-tripeptide--D-alanyl-D-alanine ligase [K01929; EC 6.3.2.10]
mraY (CCAX7_005380): phospho-N-acetylmuramoyl-pentapeptide-transferase [K01000; EC 2.7.8.13]
murG2 (CCAX7_005350): UDP-N-acetylglucosamine--N-acetylmuramyl-(pentapeptide) pyrophosphoryl-undecaprenol N-acetylglucosamine transferase 2 [K02563; EC 2.4.1.227]
